One subsystem of AGORA2 Pediococcus acidilactici ERR2221334, a genome-scale metabolic model of Pediococcus acidilactici ERR2221334, version 2.01: 9 reactions and 12 genes.
Reactions are grouped by the subsystem they have in other AGORA2 strains.

1. D-Fructose 1-Phosphate D-Glyceraldehyde-3-Phosphate-Lyase, EC 4.1.2.13
   D-Fructose 1-phosphate <=> Dihydroxyacetone phosphate + D-Glyceraldehyde  (cytoplasm)
   Genes: ERR2221334.contigs.RAST.CDS.1651 or ERR2221334.contigs.RAST.CDS.1840 or ERR2221334.contigs.RAST.CDS.88

2. Rhamnulose-1-phosphate aldolase, EC 4.1.2.19
   L-Rhamnulose 1-phosphate <=> Dihydroxyacetone phosphate + (S)-lactaldehyde  (cytoplasm)
   Genes: ERR2221334.contigs.RAST.CDS.169

3. Phosphomannomutase, EC 5.4.2.8
   D-Mannose 1-phosphate <=> D-Mannose 6-phosphate  (cytoplasm)
   Genes: ERR2221334.contigs.RAST.CDS.668

4. Mannose-6-Phosphate Isomerase, EC 5.3.1.8
   D-Mannose 6-phosphate <=> D-Fructose 6-phosphate  (cytoplasm)
   Genes: ERR2221334.contigs.RAST.CDS.1665

5. D-Fructose-6-phosphate D-erythrose-4-phosphate-lyase, EC 4.1.2.22
   D-Fructose 6-phosphate + phosphate => Acetyl phosphate + D-Erythrose 4-phosphate + H2O  (cytoplasm)
   Genes: ERR2221334.contigs.RAST.CDS.491

6. L-rhamnose isomerase, EC 5.3.1.14
   L-Rhamnose <=> L-Rhamnulose  (cytoplasm)
   Genes: ERR2221334.contigs.RAST.CDS.168

7. rhamnulokinase, EC 2.7.1.5
   ATP + L-Rhamnulose => ADP + H+ + L-Rhamnulose 1-phosphate  (cytoplasm)
   Genes: ERR2221334.contigs.RAST.CDS.166

8. xylose isomerase, EC 5.3.1.5
   D-glucose <=> D-Fructose  (cytoplasm)
   Genes: ERR2221334.contigs.RAST.CDS.1853 or ERR2221334.contigs.RAST.CDS.918

9. Hexokinase (D-Fructose:ATP), EC 2.7.1.1, 2.7.1.4
   ATP + D-Fructose => ADP + D-Fructose 6-phosphate + H+  (cytoplasm)
   Genes: ERR2221334.contigs.RAST.CDS.487

Subsystem: Fructose and mannose metabolism